Aminobenzoate degradation - Parageobacillus caldoxylosilyticus
KEGG pathway pcal00627
Organism: Parageobacillus caldoxylosilyticus (Prokaryotes > Bacteria > Bacilli > Parageobacillus)
Projected from a reference pathway through KEGG orthologs, so not all of it need apply to this organism.
Class: Metabolism > Xenobiotics biodegradation and metabolism

Reactions
Benzoyl phosphate => Benzoate. Benzoyl phosphate + H2O <=> Benzoate + Orthophosphate (R01421, EC 3.6.1.7). Catalysed by acylphosphatase: acyP (BV455_01333).
Crotonoyl-CoA => (S)-3-Hydroxybutanoyl-CoA. (S)-3-Hydroxybutanoyl-CoA <=> Crotonoyl-CoA + H2O (R03026, EC 4.2.1.17). Catalysed by enoyl-CoA hydratase: echA8_5 (BV455_03367).
Benzonitrile => Benzoate. Benzonitrile + 2 H2O <=> Benzoate + Ammonia (R05591, EC 3.5.5.1). Catalysed by nitrilase: BV455_00362.
Benzamide => Benzoate. Benzamide + H2O <=> Benzoate + Ammonia (R05590, EC 3.5.1.4). Catalysed by amidase: fmdA (BV455_03139), BV455_03385.
